Organism: Ceratophyllum demersum
Source: MapMan bin assignment (PLAZA 5.0)

Genes assigned to this bin (2):
- CDE02G0904
- CDE10G0593

MapMan bin: Secondary metabolism > terpenoids > carotenoid biosynthesis > carotenes > zeta-carotene desaturase (ZDS)
Identifier: 9.1.6.1.4
Parent bin: Secondary metabolism > terpenoids > carotenoid biosynthesis > carotenes
